Glyoxylate and dicarboxylate metabolism - Cyclobacterium xiamenense
KEGG pathway cxi00630
Organism: Cyclobacterium xiamenense (Prokaryotes > Bacteria > Bacteroidota > Cyclobacterium)
Genes are placed on KEGG's reference pathway by orthology. The organism may not use every step.
Only part of this genome's gene assignments is listed here.
Class: Metabolism > Carbohydrate metabolism

Reactions:
- Glycine => L-Serine. 5,10-Methylenetetrahydrofolate + Glycine + H2O <=> Tetrahydrofolate + L-Serine (R00945, EC 2.1.2.1). Catalysed by glycine hydroxymethyltransferase: glyA (ABWH99_04650).
- Glycine => Ammonia. Glycine + Tetrahydrofolate + NAD+ <=> 5,10-Methylenetetrahydrofolate + Ammonia + CO2 + NADH + H+ (R01221, EC 1.4.1.27). Catalysed by dihydrolipoyl dehydrogenase: lpdA (ABWH99_16745), lpdA (ABWH99_22490); glycine cleavage system T protein (aminomethyltransferase): gcvT (ABWH99_07570); glycine cleavage system H protein: gcvH (ABWH99_08740).
- Citrate <=> cis-Aconitate. Citrate <=> cis-Aconitate + H2O (R01325, EC 4.2.1.3). Catalysed by aconitate hydratase A / 2-methylisocitrate dehydratase: ABWH99_17020, acnA (ABWH99_17715).
- cis-Aconitate <=> Isocitrate. Isocitrate <=> cis-Aconitate + H2O (R01900, EC 4.2.1.3). Catalysed by aconitate hydratase A / 2-methylisocitrate dehydratase: ABWH99_17020, acnA.
- (S)-Malate <=> Oxaloacetate. (S)-Malate + NAD+ <=> Oxaloacetate + NADH + H+ (R00342, EC 1.1.1.37). Catalysed by malate dehydrogenase: mdh (ABWH99_22760).
- L-Glutamate => L-Glutamine. ATP + L-Glutamate + Ammonia <=> ADP + Orthophosphate + L-Glutamine (R00253, EC 6.3.1.2). Catalysed by glutamine synthetase: ABWH99_19045.
- D-Glycerate => 2-Phospho-D-glycerate. D-Glycerate + ATP <=> 2-Phospho-D-glycerate + ADP (R08572, EC 2.7.1.165). Catalysed by glycerate 2-kinase: ABWH99_17905.
- Acetate => Acetyl-CoA. ATP + Acetate + CoA <=> AMP + Diphosphate + Acetyl-CoA (R00235, EC 6.2.1.1). Catalysed by acetyl-CoA synthetase: acs (ABWH99_02105).
- 4-Hydroxy-2-oxoglutarate <=> Pyruvate + Glyoxylate (R00470, EC 4.1.3.42). Catalysed by 2-dehydro-3-deoxyphosphogluconate aldolase / (4S)-4-hydroxy-2-oxoglutarate aldolase: eda (ABWH99_13475).
- N-Formylderivatives => Formate. 10-Formyltetrahydrofolate + H2O <=> Formate + Tetrahydrofolate (R00944, EC 3.5.1.10). Catalysed by formyltetrahydrofolate deformylase: purU (ABWH99_04685).
